beta-Alanine metabolism - Dickeya lacustris
KEGG pathway dlc00410
Organism: Dickeya lacustris (Prokaryotes > Bacteria > Enterobacteria > Dickeya)
The steps and any description are KEGG's general ones. This genome's genes are matched to them by orthology.
Class: Metabolism > Metabolism of other amino acids

Pyrimidine degradation, uracil => beta-alanine, thymine => 3-aminoisobutanoate (module M00046, complete in this genome)
(1) Uracil <=> 5,6-Dihydrouracil. 5,6-Dihydrouracil + NAD+ <=> Uracil + NADH + H+ (R00977, EC 1.3.1.1). Catalysed by dihydropyrimidine dehydrogenase (NAD+) subunit PreT: O1Q98_12105; dihydropyrimidine dehydrogenase (NAD+) subunit PreA: preA (O1Q98_12110).
(2) 5,6-Dihydrouracil <=> 3-Ureidopropionate. 5,6-Dihydrouracil + H2O <=> 3-Ureidopropionate (R02269, EC 3.5.2.2). Catalysed by dihydropyrimidinase: hydA (O1Q98_12115).
(3) 3-Ureidopropionate <=> beta-Alanine. 3-Ureidopropionate + H2O <=> beta-Alanine + CO2 + Ammonia (R00905, EC 3.5.1.6). Catalysed by beta-ureidopropionase / N-carbamoyl-L-amino-acid hydrolase: O1Q98_12120.
(4) New starting compound: Thymine => (R)-5,6-Dihydrothymine. (R)-5,6-Dihydrothymine + NAD+ <=> Thymine + NADH + H+ (R11026, EC 1.3.1.1). Catalysed by dihydropyrimidine dehydrogenase (NAD+) subunit PreT: O1Q98_12105; dihydropyrimidine dehydrogenase (NAD+) subunit PreA: preA.
(5) (R)-5,6-Dihydrothymine => (R)-3-Ureidoisobutyrate. (R)-5,6-Dihydrothymine + H2O <=> (R)-3-Ureidoisobutyrate (R03055, EC 3.5.2.2). Catalysed by dihydropyrimidinase: hydA.
(6) (R)-3-Ureidoisobutyrate => (R)-3-Amino-2-methylpropanoate. (R)-3-Ureidoisobutyrate + H2O <=> (R)-3-Amino-2-methylpropanoate + CO2 + Ammonia (R04666, EC 3.5.1.6). Catalysed by beta-ureidopropionase / N-carbamoyl-L-amino-acid hydrolase: O1Q98_12120.

Further reactions
* Propenoyl-CoA <=> 3-Hydroxypropionyl-CoA. 3-Hydroxypropionyl-CoA <=> Propenoyl-CoA + H2O (R03045, EC 4.2.1.17). Catalysed by 3-hydroxyacyl-CoA dehydrogenase / enoyl-CoA hydratase / 3-hydroxybutyryl-CoA epimerase: fadJ (O1Q98_05485); 3-hydroxyacyl-CoA dehydrogenase / enoyl-CoA hydratase / 3-hydroxybutyryl-CoA epimerase / enoyl-CoA isomerase: fadB (O1Q98_10410).
* 3-Oxopropanoate => Acetyl-CoA. 3-Oxopropanoate + CoA + NAD+ <=> Acetyl-CoA + CO2 + NADH + H+ (R00705, EC 1.2.1.18, 1.2.1.27). Catalysed by malonate-semialdehyde dehydrogenase (acetylating) / methylmalonate-semialdehyde dehydrogenase: O1Q98_07985.
* 3-Oxopropanoate => Acetyl-CoA. 3-Oxopropanoate + CoA + NADP+ <=> Acetyl-CoA + CO2 + NADPH + H+ (R00706, EC 1.2.1.18). Catalysed by malonate-semialdehyde dehydrogenase (acetylating) / methylmalonate-semialdehyde dehydrogenase: O1Q98_07985.
* beta-Alanine <=> 3-Oxopropanoate. beta-Alanine + 2-Oxoglutarate <=> 3-Oxopropanoate + L-Glutamate (R00908, EC 2.6.1.19, 2.6.1.55). Catalysed by 4-aminobutyrate aminotransferase: O1Q98_03215; taurine---2-oxoglutarate transaminase: O1Q98_12035.
* beta-Alanine => Pantothenate. ATP + (R)-Pantoate + beta-Alanine <=> AMP + Diphosphate + Pantothenate (R02473, EC 6.3.2.1). Catalysed by pantoate--beta-alanine ligase: panC (O1Q98_06910).
* L-Aspartate => beta-Alanine. L-Aspartate <=> beta-Alanine + CO2 (R00489, EC 4.1.1.11). Catalysed by aspartate 1-decarboxylase: panD (O1Q98_06915).
* 4-Aminobutyraldehyde => 4-Aminobutanoate. 4-Aminobutyraldehyde + NAD+ + H2O <=> 4-Aminobutanoate + NADH + H+ (R02549, EC 1.2.1.19). Catalysed by aminobutyraldehyde dehydrogenase: patD (O1Q98_19050).

Modules complete in this genome
* Pyrimidine degradation, uracil => beta-alanine, thymine => 3-aminoisobutanoate (M00046)
